Pathway: RNA polymerase - Clostridium septicum
KEGG pathway csep03020
Organism: Clostridium septicum (Prokaryotes > Bacteria > Clostridia > Clostridium)
The steps and any description are KEGG's general ones. This genome's genes are matched to them by orthology.
Class: Genetic Information Processing > Transcription

Genes:
* rpoB (CP523_08930): DNA-directed RNA polymerase subunit beta [K03043; EC 2.7.7.6]
* rpoC (CP523_08935): DNA-directed RNA polymerase subunit beta' [K03046; EC 2.7.7.6]
* CP523_09120: DNA-directed RNA polymerase subunit alpha [K03040; EC 2.7.7.6]
* CP523_00975: DNA-directed RNA polymerase subunit omega [K03060; EC 2.7.7.6]
